Ribosome 50S subunit in Algicella marina 9Alg 56

Genome GCF_009931615.1 (Alphaproteobacteria); 32 of 33 orthologous groups present.

- RplA, Ribosomal protein L1 (COG0081): GO499_RS11530 (WP_161862321.1, 232 aa)
- RplB, Ribosomal protein L2 (COG0090): GO499_RS00705 (WP_161860372.1, 279 aa)
- RplC, Ribosomal protein L3 (COG0087): GO499_RS00690 (WP_161863789.1, 290 aa)
- RplD, Ribosomal protein L4 (COG0088): GO499_RS00695 (WP_161860370.1, 206 aa)
- RplE, Ribosomal protein L5 (COG0094): GO499_RS00755 (WP_161860380.1, 191 aa)
- RplF, Ribosomal protein L6P/L9E (COG0097): GO499_RS00770 (WP_161860382.1, 177 aa)
- RplI, Ribosomal protein L9 (COG0359): GO499_RS04700 (WP_161861107.1, 210 aa)
- RplJ, Ribosomal protein L10 (COG0244): GO499_RS11525 (WP_161862320.1, 170 aa)
- RplK, Ribosomal protein L11 (COG0080): GO499_RS11535 (WP_161862322.1, 142 aa)
- RplL, Ribosomal protein L7/L12 (COG0222): GO499_RS11520 (WP_161862319.1, 127 aa)
- RplM, Ribosomal protein L13 (COG0102): GO499_RS06430 (WP_161861428.1, 154 aa)
- RplN, Ribosomal protein L14 (COG0093): GO499_RS00745 (WP_044050560.1, 122 aa)
- RplO, Ribosomal protein L15 (COG0200): GO499_RS00795 (WP_161860387.1, 159 aa)
- RplP, Ribosomal protein L16/L10AE (COG0197): GO499_RS00725 (WP_161860376.1, 137 aa)
- RplQ, Ribosomal protein L17 (COG0203): GO499_RS00825 (WP_161860393.1, 138 aa)
- RplR, Ribosomal protein L18 (COG0256): GO499_RS00775 (WP_161860383.1, 119 aa)
- RplS, Ribosomal protein L19 (COG0335): GO499_RS11495 (WP_161862314.1, 128 aa)
- RplT, Ribosomal protein L20 (COG0292): GO499_RS19180 (WP_161863697.1, 120 aa)
- RplU, Ribosomal protein L21 (COG0261): GO499_RS08355 (WP_161861777.1, 235 aa)
- RplV, Ribosomal protein L22 (COG0091): GO499_RS00715 (WP_161860374.1, 126 aa)
- RplW, Ribosomal protein L23 (COG0089): GO499_RS00700 (WP_161860371.1, 97 aa)
- RplX, Ribosomal protein L24 (COG0198): GO499_RS00750 (WP_161860379.1, 104 aa)
- RplY, Ribosomal protein L25 (general stress protein Ctc) (COG1825): GO499_RS13850 (WP_161862726.1, 209 aa)
- RpmA, Ribosomal protein L27 (COG0211): GO499_RS08350 (WP_161861776.1, 89 aa)
- RpmB, Ribosomal protein L28 (COG0227): GO499_RS01505 (WP_161860521.1, 95 aa)
- RpmC, Ribosomal protein L29 (COG0255): GO499_RS00735 (WP_161860377.1, 68 aa)
- RpmD, Ribosomal protein L30/L7E (COG1841): GO499_RS00785 (WP_161860385.1, 62 aa)
- RpmE, Ribosomal protein L31 (COG0254): GO499_RS00650 (WP_161860364.1, 73 aa)
- RpmF, Ribosomal protein L32 (COG0333): GO499_RS03235 (WP_161860843.1, 68 aa)
- RpmH, Ribosomal protein L34 (COG0230): GO499_RS11865 (WP_161862376.1, 44 aa)
- RpmI, Ribosomal protein L35 (COG0291): GO499_RS19175 (WP_161863696.1, 66 aa)
- RpmJ, Ribosomal protein L36 (COG0257): GO499_RS13480 (WP_028287243.1, 41 aa)
Not found in this genome: RpmG (COG0267)
